Purine nucleoside salvage in Saccharomonospora viridis DSM 43017

Class: Purine metabolism. Proteins placed by automatic annotation (unreviewed entries).

Member: purine-nucleoside phosphorylase (EC 2.4.2.1). Genes: Svir_05630 (C7MUS1)
  a purine 2'-deoxy-D-ribonucleoside + phosphate = a purine nucleobase + 2-deoxy-alpha-D-ribose 1-phosphate [RHEA:36431]
